UMP biosynthesis via de novo pathway in Candidatus Kinetoplastidibacterium stringomonadis TCC290E

Class: Pyrimidine metabolism. Proteins placed by automatic annotation (unreviewed entries).

Sub-pathway: (S)-dihydroorotate from bicarbonate
Step 1 of 3: carbamoyl-phosphate synthase (glutamine-hydrolyzing) (EC 6.3.5.5); glutaminase (EC 3.5.1.2). Genes: carA (CONE_0363, M1M822)
  hydrogencarbonate + L-glutamine + 2 ATP + H2O = carbamoyl phosphate + L-glutamate + 2 ADP + phosphate + 2 H(+) [RHEA:18633]
  L-glutamine + H2O = L-glutamate + NH4(+) [RHEA:15889]
Step 1 of 3: carbamoyl-phosphate synthase (glutamine-hydrolyzing) (EC 6.3.5.5); carbamoyl-phosphate synthase (ammonia) (EC 6.3.4.16). Genes: carB (CONE_0364, M1LVQ9)
  hydrogencarbonate + L-glutamine + 2 ATP + H2O = carbamoyl phosphate + L-glutamate + 2 ADP + phosphate + 2 H(+) [RHEA:18633]
  hydrogencarbonate + NH4(+) + 2 ATP = carbamoyl phosphate + 2 ADP + phosphate + 2 H(+) [RHEA:18029]
Step 2 of 3: aspartate carbamoyltransferase (EC 2.1.3.2). Genes: CONE_0422 (M1L6K8)
  carbamoyl phosphate + L-aspartate = N-carbamoyl-L-aspartate + phosphate + H(+) [RHEA:20013]
Step 3 of 3: dihydroorotase (EC 3.5.2.3). Genes: pyrC (CONE_0845, M1M9B9)
  (S)-dihydroorotate + H2O = N-carbamoyl-L-aspartate + H(+) [RHEA:24296]

Sub-pathway: orotate from (S)-dihydroorotate (quinone route)
Step 1 of 1: dihydroorotate dehydrogenase (quinone) (EC 1.3.5.2). Genes: pyrD (CONE_0796, M1LZI1)
  (S)-dihydroorotate + a quinone = orotate + a quinol [RHEA:30187]

Sub-pathway: UMP from orotate
Step 1 of 2: orotate phosphoribosyltransferase (EC 2.4.2.10). Genes: pyrE (CONE_0102, M1LSX0)
  orotidine 5'-phosphate + diphosphate = orotate + 5-phospho-alpha-D-ribose 1-diphosphate [RHEA:10380]
Step 2 of 2: orotidine-5'-phosphate decarboxylase (EC 4.1.1.23). Genes: CONE_0499 (M1LYS3)
  orotidine 5'-phosphate + H(+) = UMP + CO2 [RHEA:11596]
